MapMan bin: Solute transport > carrier-mediated transport > DMT superfamily > NST-TPT group > nucleotide sugar transporter (ROCK)
Species: Solanum lycopersicum
Database: MapMan bin assignment (MapMan store resource 539)
Identifier: 24.2.1.1.9
Parent bin: Solute transport > carrier-mediated transport > DMT superfamily > NST-TPT group

Genes assigned to this bin (1):
- LOC101254799 (UDP-N-acetylglucosamine transporter ROCK1)
